# Glutathione metabolism - Pseudomonas cavernae
KEGG pathway pcav00480
Organism: Pseudomonas cavernae (Prokaryotes > Bacteria > other Gammaproteobacteria > Pseudomonas)
Derived from the reference map by orthology, which does not show that the pathway is active here.
Only part of this genome's gene assignments is listed here.
Class: Metabolism > Metabolism of other amino acids

[Glutathione biosynthesis, glutamate => glutathione (module M00118, complete in this genome)]
Step 1: L-Glutamate => gamma-L-Glutamyl-L-cysteine. ATP + L-Glutamate + L-Cysteine <=> ADP + Orthophosphate + gamma-L-Glutamyl-L-cysteine (R00894, EC 6.3.2.2). Catalysed by glutamate---cysteine ligase: D3880_21195.
Step 2: gamma-L-Glutamyl-L-cysteine => Glutathione. ATP + gamma-L-Glutamyl-L-cysteine + Glycine <=> ADP + Orthophosphate + Glutathione (R00497, EC 6.3.2.3). Catalysed by glutathione synthase: D3880_01520.

[Further reactions]
- 5-Oxoproline => L-Glutamate. ATP + 5-Oxoproline + 2 H2O <=> ADP + Orthophosphate + L-Glutamate (R00251, EC 3.5.2.9). Catalysed by 5-oxoprolinase (ATP-hydrolysing) subunit A: D3880_18745; 5-oxoprolinase (ATP-hydrolysing) subunit B: pxpB (D3880_18740).
- NADPH + Glutathione disulfide => NADP+ + Glutathione. 2 Glutathione + NADP+ <=> Glutathione disulfide + NADPH + H+ (R00115, EC 1.8.1.7). Catalysed by glutathione reductase (NADPH): D3880_12150.
- Glutathione => Glutathione disulfide. Hydrogen peroxide + 2 Glutathione <=> Glutathione disulfide + 2 H2O (R00274, EC 1.11.1.9). Catalysed by glutathione peroxidase: D3880_05045, D3880_13020, D3880_15575.
- Glutathione => Cys-Gly + L-Glutamate. Glutathione + H2O <=> Cys-Gly + L-Glutamate (R00494, EC 3.4.19.13). Catalysed by gamma-glutamyltranspeptidase / glutathione hydrolase: ggt (D3880_01270).
- Cys-Gly => Glycine + L-Cysteine. Cys-Gly + H2O <=> L-Cysteine + Glycine (R00899, EC 3.4.11.1, 3.4.11.2). Catalysed by leucyl aminopeptidase: D3880_05860; aminopeptidase N: pepN (D3880_14510).
- Glutathione + L-Amino acid => (5-L-Glutamyl)-L-amino acid + Cys-Gly. Glutathione + L-Amino acid <=> Cys-Gly + (5-L-Glutamyl)-L-amino acid (R01262, EC 2.3.2.2). Catalysed by gamma-glutamyltranspeptidase / glutathione hydrolase: ggt.
- RX + Glutathione => R-S-Glutathione. RX + Glutathione <=> Halide + R-S-Glutathione (R03522, EC 2.5.1.18). Catalysed by glutathione S-transferase: D3880_00475, D3880_02250, D3880_05435, D3880_06480, gstA (D3880_12795), D3880_12855, D3880_13360, D3880_14355, D3880_15210, D3880_18250.
- R-S-Glutathione => R-S-Cysteinylglycine + L-Glutamate. R-S-Glutathione + H2O <=> R-S-Cysteinylglycine + L-Glutamate (R03916, EC 2.3.2.2). Catalysed by gamma-glutamyltranspeptidase / glutathione hydrolase: ggt.
- R-S-Cysteinylglycine => S-Substituted L-cysteine + Glycine. R-S-Cysteinylglycine + H2O <=> S-Substituted L-cysteine + Glycine (R04951, EC 3.4.11.1, 3.4.11.2). Catalysed by leucyl aminopeptidase: D3880_05860; aminopeptidase N: pepN.
- NADP+ => NADPH. Isocitrate + NADP+ <=> 2-Oxoglutarate + CO2 + NADPH + H+ (R00267, EC 1.1.1.42). Catalysed by isocitrate dehydrogenase: D3880_12360.
- NADP+ => NADPH. beta-D-Glucose 6-phosphate + NADP+ <=> D-Glucono-1,5-lactone 6-phosphate + NADPH + H+ (R02736, EC 1.1.1.363, 1.1.1.49). Catalysed by glucose-6-phosphate 1-dehydrogenase: D3880_22260.
- L-Ornithine => Putrescine. L-Ornithine <=> Putrescine + CO2 (R00670, EC 4.1.1.17). Catalysed by ornithine decarboxylase: D3880_18790.
- Putrescine => Spermidine. S-Adenosylmethioninamine + Putrescine <=> 5'-Methylthioadenosine + Spermidine (R01920, EC 2.5.1.16). Catalysed by spermidine synthase: D3880_13270.
- Cadaverine => Aminopropylcadaverine. S-Adenosylmethioninamine + Cadaverine <=> 5'-Methylthioadenosine + Aminopropylcadaverine (R08359, EC 2.5.1.16). Catalysed by spermidine synthase: D3880_13270.

[Modules complete in this genome]
- Glutathione biosynthesis, glutamate => glutathione (M00118)
